DUMP biosynthesis in Clavibacter michiganensis subsp. michiganensis

Class: Pyrimidine metabolism. Proteins placed by automatic annotation (unreviewed entries).

Sub-pathway: dUMP from dCTP
Step 1 of 1: dCTP deaminase (dUMP-forming) (EC 3.5.4.30). Genes: dcd (CMMCAS07_05355, A0A251XMB8)
  dCTP + 2 H2O = dUMP + NH4(+) + diphosphate [RHEA:19205]

Sub-pathway: dUMP from dCTP (dUTP route)
Step 2 of 2: dUTP diphosphatase (EC 3.6.1.23). Genes: dut (CMMCAS07_12825, A0A1Y3FLM8)
  dUTP + H2O = dUMP + diphosphate + H(+) [RHEA:10248]
